# Vesicle trafficking > exocytic trafficking > secretory vesicle trafficking > ECHIDNA-YIP trafficking complex > component YIP5

Organism: Davidia involucrata
Source: MapMan bin assignment (PLAZA 5.0)

Genes assigned to this bin (2):
- Dinv23946
- Dinv40279

Identifier: 22.5.3.2.3
Parent bin: Vesicle trafficking > exocytic trafficking > secretory vesicle trafficking > ECHIDNA-YIP trafficking complex
